Organism: Lacticaseibacillus sharpeae JCM 1186 = DSM 20505. Proteins placed by automatic annotation (unreviewed entries).

Sub-pathway: adenosylcobalamin from cob(II)yrinate a,c-diamide
Step 2 of 7: corrinoid adenosyltransferase (EC 2.5.1.17). Genes: FC18_GL001980 (A0A0R1ZN82)
  2 cob(II)alamin + reduced [electron-transfer flavoprotein] + 2 ATP = 2 adenosylcob(III)alamin + 2 triphosphate + oxidized [electron-transfer flavoprotein] + 3 H(+) [RHEA:28671]
  2 cob(II)yrinate a,c diamide + reduced [electron-transfer flavoprotein] + 2 ATP = 2 adenosylcob(III)yrinate a,c-diamide + 2 triphosphate + oxidized [electron-transfer flavoprotein] + 3 H(+) [RHEA:11528]

Pathway: adenosylcobalamin biosynthesis (cofactor biosynthesis) in Lacticaseibacillus sharpeae JCM 1186 = DSM 20505.
